Organism: Homo sapiens
Evidence: text mining, prediction, high-throughput screens or automatic expansion of pathway diagrams; not curated as such by hand

Text-mined or predicted regulation:
- Transcription factors without a cited paper, each regulates transcription of [this gene product]: CTCF, FOXP1 [PAZAR, DoRothEA confidence D]

Target: PCDHGC5
Identifier: Q9Y5F6
Protein name: Protocadherin gamma-C5